D-alanine biosynthesis in Pseudorhodobacter antarcticus

Class: Amino-acid biosynthesis. Proteins placed by automatic annotation (unreviewed entries).

Sub-pathway: D-alanine from L-alanine
Step 1 of 1: alanine racemase (EC 5.1.1.1). Genes: SAMN05216227_102443 (A0A1H8JBD0)
  L-alanine = D-alanine [RHEA:20249]
